Pathway: Renal cell carcinoma - Ovis canadensis (bighorn sheep)
KEGG pathway ocan05211
Organism: Ovis canadensis (bighorn sheep) (Eukaryotes > Animals > Mammals > Artiodactyla)
The steps and any description are KEGG's general ones. This genome's genes are matched to them by orthology.
Only part of this genome's gene assignments is listed here.
Class: Human Diseases > Cancer: specific types

Renal cell cancer (RCC) accounts for ~3% of human malignancies and its incidence appears to be rising. Although most cases of RCC seem to occur sporadically, an inherited predisposition to renal cancer accounts for 1-4% of cases. RCC is not a single disease, it has several morphological subtypes. Conventional RCC (clear cell RCC) accounts for ~80% of cases, followed by papillary RCC (10-15%), chromophobe RCC (5%), and collecting duct RCC (<1%). Genes potentially involved in sporadic neoplasms of each particular type are VHL, MET, BHD, and FH respectively. In the absence of VHL, hypoxia-inducible factor alpha (HIF-alpha) accumulates, leading to production of several growth factors, including vascular endothelial growth factor and platelet-derived growth factor. Activated MET mediates a number of biological effects including motility, invasion of extracellular matrix, cellular transformation, prevention of apoptosis and metastasis formation. Loss of functional FH leads to accumulation of fumarate in the cell, triggering inhibition of HPH and preventing targeted pVHL-mediated degradation of HIF-alpha. BHD mutations cause the Birt-Hogg-Dube syndrome and its associated chromophobe, hybrid oncocytic, and conventional (clear cell) RCC.

Interactions and regulation (reference wiring, genes placed by orthology)
* CREBBP/EP300 binds HIF1A.
* HIF1A induces expression of SLC2A1, VEGFA and TGFB1/TGFB2/TGFB3.
* EGLN2/EGLN3/EGLN1 activates HIF1A.
* ARNT binds HIF1A.
* HGF activates MET.
* MET activates GAB1 by phosphorylation.
* MET activates GRB2.
* GRB2 activates SOS1/SOS2.
* GAB1 activates PIK3CD group (PIK3CD, PIK3CA, PIK3CB, PIK3R1, PIK3R2, PIK3R3), CRKL/CRK, PTPN11/138416568 [PTPN11] and GRB2.
* PTPN11/138416568 [PTPN11] acts indirectly on MAPK1/MAPK3.
* MAPK1/MAPK3 activates ETS1 and JUN by phosphorylation.
* CRKL/CRK activates RAPGEF1.
* RAPGEF1 activates RAP1B.
* PIK3CD group acts indirectly on AKT3/AKT2/AKT1.
* AKT3/AKT2/AKT1 inhibits BAD.
* BRAF/RAF1/ARAF activates MAP2K1/MAP2K2 by phosphorylation.
* MAP2K1/MAP2K2 activates MAPK1/MAPK3 by phosphorylation.
* CDC42 activates PAK2/PAK3/PAK6.
* Fumarate inhibits EGLN2/EGLN3/EGLN1.

Genes
* PIK3CD (138416502): phosphatidylinositol-4,5-bisphosphate 3-kinase catalytic subunit alpha/beta/delta [K00922; EC 2.7.1.153]
* PIK3CA (138423491): phosphatidylinositol-4,5-bisphosphate 3-kinase catalytic subunit alpha/beta/delta [K00922; EC 2.7.1.153]
* PIK3CB (138425832): phosphatidylinositol-4,5-bisphosphate 3-kinase catalytic subunit alpha/beta/delta [K00922; EC 2.7.1.153]
* FH (138416029): fumarate hydratase, class II [K01679; EC 4.2.1.2]
* BAD (138426998): Bcl-2-antagonist of cell death [K02158]
* PIK3R1 (138421834): phosphoinositide-3-kinase regulatory subunit alpha/beta/delta [K02649]
* PIK3R2 (138440105): phosphoinositide-3-kinase regulatory subunit alpha/beta/delta [K02649]
* PIK3R3 (138440360): phosphoinositide-3-kinase regulatory subunit alpha/beta/delta [K02649]
* ETS1 (138426733): C-ets-1 [K02678]
* SOS1 (138437019): son of sevenless [K03099]
* SOS2 (138443553): son of sevenless [K03099]
* RBX1 (138437942): E3 ubiquitin-protein ligase RBX1 [K03868; EC 2.3.2.32]
* VHL (138424650): von Hippel-Lindau disease tumor supressor [K03871]
* ELOB (138428850): elongin-B [K03873]
* GRB2 (138414544): growth factor receptor-bound protein 2 [K04364]
* BRAF (138439564): B-Raf proto-oncogene serine/threonine-protein kinase [K04365; EC 2.7.11.1]
* RAF1 (138424298): RAF proto-oncogene serine/threonine-protein kinase [K04366; EC 2.7.11.1]
* MAP2K1 (138444295): mitogen-activated protein kinase kinase 1 [K04368; EC 2.7.12.2]
* MAP2K2 (138440265): mitogen-activated protein kinase kinase 2 [K04369; EC 2.7.12.2]
* MAPK1 (138422868): mitogen-activated protein kinase 1/3 [K04371; EC 2.7.11.24]
* MAPK3 (138428981): mitogen-activated protein kinase 1/3 [K04371; EC 2.7.11.24]
* CDC42 (138434430): cell division control protein 42 [K04393]
* PAK2 (138422213): p21-activated kinase 2 [K04410; EC 2.7.11.1]
* CRKL (138422882): C-crk adapter molecule crk [K04438]
* CRK (138447350): C-crk adapter molecule crk [K04438]
* JUN (138441758): transcription factor AP-1 [K04448]
* AKT3 (138416431): RAC serine/threonine-protein kinase [K04456; EC 2.7.11.1]
* AKT2 (138418135): RAC serine/threonine-protein kinase [K04456; EC 2.7.11.1]
* AKT1 (138423522): RAC serine/threonine-protein kinase [K04456; EC 2.7.11.1]
* CREBBP (138429303): E1A/CREB-binding protein [K04498; EC 2.3.1.48]
* EP300 (138437944): E1A/CREB-binding protein [K04498; EC 2.3.1.48]
* MET (138439316): proto-oncogene tyrosine-protein kinase Met [K05099; EC 2.7.10.1]
* VEGFA (138426009): vascular endothelial growth factor A [K05448]
* HGF (138438790): hepatocyte growth factor [K05460]
* PAK3 (138930538): p21-activated kinase 3 [K05733; EC 2.7.11.1]
* PAK6 (138443505): p21-activated kinase 6 [K05735; EC 2.7.11.1]
* RAPGEF1 (138436497): Rap guanine nucleotide exchange factor 1 [K06277]
* CDKN1A (138425505): cyclin-dependent kinase inhibitor 1A [K06625]
* 138416568: tyrosine-protein phosphatase non-receptor type 11 [K07293; EC 3.1.3.48]
* PTPN11 (138422734): tyrosine-protein phosphatase non-receptor type 11 [K07293; EC 3.1.3.48]
* SLC2A1 (138439466): MFS transporter, SP family, solute carrier family 2 (facilitated glucose transporter), member 1 [K07299]
* KRAS (138437725): GTPase KRas [K07827]
* NRAS (138446533): GTPase NRas [K07828]
* RAP1B (138437412): Ras-related protein Rap-1B [K07836]
* HIF1A (138443791): hypoxia-inducible factor 1 alpha [K08268]
* ARAF (138931044): A-Raf proto-oncogene serine/threonine-protein kinase [K08845; EC 2.7.11.1]
* ARNT (138447558): aryl hydrocarbon receptor nuclear translocator [K09097]
* TFE3 (138930259): transcription factor E3 [K09105]
* EGLN2 (138418875): hypoxia-inducible factor prolyl hydroxylase [K09592; EC 1.14.11.29]
* EGLN3 (138423125): hypoxia-inducible factor prolyl hydroxylase [K09592; EC 1.14.11.29]
* EGLN1 (138430241): hypoxia-inducible factor prolyl hydroxylase [K09592; EC 1.14.11.29]
* GAB1 (138422198): GRB2-associated-binding protein 1 [K09593]
* TGFB1 (138418887): transforming growth factor beta-1 [K13375]
* TGFB2 (138415998): transforming growth factor beta-2 [K13376]
* TGFB3 (138443922): transforming growth factor beta-3 [K13377]
